Glycerophospholipid metabolism in Teichococcus deserti

Class: Membrane lipid metabolism. Proteins placed by automatic annotation (unreviewed entries).

Member: glycerol-3-phosphate dehydrogenase [NAD(P)(+)] (EC 1.1.1.94); glycerol-3-phosphate dehydrogenase (NAD(+)) (EC 1.1.1.8). Genes: gpsA (BKE38_26665, A0A1V2GUM6), gpsA (BKE38_20165, A0A1V2GYF3)
  sn-glycerol 3-phosphate + NAD(+) = dihydroxyacetone phosphate + NADH + H(+) [RHEA:11092]
  sn-glycerol 3-phosphate + NADP(+) = dihydroxyacetone phosphate + NADPH + H(+) [RHEA:11096]
